Organism: Physcomitrium patens
Source: MapMan bin assignment (MapMan store resource 542)

Genes assigned to this bin (1):
- pp3c14_23090v3.1

MapMan bin: Cell wall organisation > sporopollenin > exine wall formation > exine patterning factor (NEF1)
Identifier: 21.8.3.2
Parent bin: Cell wall organisation > sporopollenin > exine wall formation
